A KEGG organism pathway
Organism: Pseudomonas fragi (Prokaryotes > Bacteria > other Gammaproteobacteria > Pseudomonas)
The steps and any description are KEGG's general ones. This genome's genes are matched to them by orthology.
Only part of this genome's gene assignments is listed here.

Genes
sbcB (AV641_06340): exodeoxyribonuclease I [K01141; EC 3.1.11.1]
AV641_01645: aromatic ring-opening dioxygenase LigA [K01972; EC 6.5.1.2]
AV641_08350: DNA ligase (NAD(+)) LigA [K01972; EC 6.5.1.2]
AV641_17865: DNA polymerase III subunit alpha [K02337; EC 2.7.7.7]
AV641_00010: DNA polymerase III subunit beta [K02338; EC 2.7.7.7]
AV641_18380: DNA polymerase III subunit chi [K02339; EC 2.7.7.7]
AV641_03010: DNA polymerase III subunit delta [K02340; EC 2.7.7.7]
AV641_06630: DNA polymerase III subunit delta' [K02341; EC 2.7.7.7]
AV641_01960: DNA polymerase III subunit epsilon [K02342; EC 2.7.7.7]
AV641_03340: DNA polymerase III subunit epsilon [K02342; EC 2.7.7.7]
AV641_16275: DNA polymerase III subunit epsilon [K02342; EC 2.7.7.7]
AV641_02695: single-stranded DNA-binding protein [K03111]
AV641_12670: single-stranded DNA-binding protein [K03111]
AV641_05410: DNA mismatch repair protein MutS [K03555]
mutL (AV641_20765): DNA mismatch repair protein MutL [K03572]
AV641_04680: exodeoxyribonuclease VII large subunit [K03601; EC 3.1.11.6]
AV641_02825: exodeoxyribonuclease VII small subunit [K03602; EC 3.1.11.6]
AV641_03160: ATP-dependent DNA helicase [K03657; EC 5.6.2.4]
uvrD (AV641_22565): DNA helicase II [K03657; EC 5.6.2.4]
AV641_05695: restriction endonuclease subunit M [K06223; EC 2.1.1.72]
AV641_18165: single-stranded-DNA-specific exonuclease RecJ [K07462; EC 3.1.-.-]

Name of this pathway: Mismatch repair - Pseudomonas fragi
KEGG pathway pfz03430
Class: Genetic Information Processing > Replication and repair
